EMBL GEMs Hespellia stercorisuis DSM 15480: Transport
Organism: Hespellia stercorisuis DSM 15480
84 reactions and 94 genes.
The model file names no subsystems; reactions are grouped by the subsystem or pathway that their identifiers have in BiGG, VMH, KEGG or MetaCyc, so a group may be only a fragment of its pathway.

reaction | equation | compartment | EC | gene rule | PMID
2HXMPt6: 2  hydroxymethyl phenol transport inout via proton symport | H+ [extracellular space] + 2 Hydroxymethyl phenol [extracellular space] ⇌ H+ [cytosol] + 2 Hydroxymethyl phenol [cytosol] | several | - | - | -
2PGLYCt6: 2 Phosphoglycolate transport inout via proton symport | H+ [extracellular space] + 2-Phosphoglycolate [extracellular space] ⇌ 2-Phosphoglycolate [cytosol] + H+ [cytosol] | several | - | - | -
6PGCt6: 6 Phospho D gluconate transport inout via proton symport | H+ [extracellular space] + 6-Phospho-D-gluconate [extracellular space] ⇌ 6-Phospho-D-gluconate [cytosol] + H+ [cytosol] | several | - | - | -
ABTt_1: L arabinitol transport via passive diffusion | L Arabinitol [extracellular space] ⇌ L Arabinitol [cytosol] | several | - | - | -
ABZtex: 4 aminobenzoate extracellular to cytosol | 4-Aminobenzoate [extracellular space] ⇌ 4-Aminobenzoate [cytosol] | several | - | - | -
ARBabc: L-arabinose transport via ABC system | ATP [cytosol] + H2O [cytosol] + L-Arabinose [extracellular space] → ADP [cytosol] + L-Arabinose [cytosol] + H+ [cytosol] + Phosphate [cytosol] | several | 3.6.3.17 | WP_024852666.1 and WP_073111896.1 and WP_073111898.1 | -
ARBt2r: L-arabinose transport via proton symport | L-Arabinose [extracellular space] + H+ [extracellular space] ⇌ L-Arabinose [cytosol] + H+ [cytosol] | several | - | WP_073110647.1 | -
ARBTpts: Arbutin transport via PEPPyr PTS | Phosphoenolpyruvate [cytosol] + Arbutin [extracellular space] → Arbutin 6-phosphate [cytosol] + Pyruvate [cytosol] | several | - | WP_073103809.1 and WP_073107741.1 and WP_073109276.1 | -
CA2abc1: Calcium efflux  via ABC system | ATP [cytosol] + Calcium [cytosol] + H2O [cytosol] → ADP [cytosol] + H+ [cytosol] + Phosphate [cytosol] + Calcium [extracellular space] | several | 3.6.3, 3.6.3.8 | WP_073109719.1 | -
CD2abc1: Cadmium transport out via ABC system | ATP [cytosol] + Cadmium [cytosol] + H2O [cytosol] → ADP [cytosol] + H+ [cytosol] + Phosphate [cytosol] + Cadmium [extracellular space] | several | 3.6.3.46 | WP_073109714.1 or WP_073109802.1 | -
CEL6abc: Oligo-cellulose (6) transport via ABC system | ATP [cytosol] + H2O [cytosol] + Cellulose (n=6 repeating units) [extracellular space] → ADP [cytosol] + H+ [cytosol] + Phosphate [cytosol] + Cellulose (n=6 repeating units) [cytosol] | several | - | - | -
CELLBpts_1: Cellobiose transport via PEP:Pyr PTS | Phosphoenolpyruvate [cytosol] + Cellobiose [extracellular space] → Pyruvate [periplasm] + 6pgg c [cytosol] | several | - | WP_084534006.1 | -
CHLabc: Choline transport via ABC system | ATP [cytosol] + H2O [cytosol] + Choline [extracellular space] → ADP [cytosol] + Choline [cytosol] + H+ [cytosol] + Phosphate [cytosol] | several | - | WP_073109826.1 and WP_073112483.1 | -
CITt11: Citrate transport in via Mn complex | Citrate [extracellular space] + H+ [extracellular space] + Mn2+ [extracellular space] → Citrate [cytosol] + H+ [cytosol] + Mn2+ [cytosol] | several | - | - | -
COAt | CoA [extracellular space] ⇌ CoA [cytosol] | several | - | - | -
CSNt2: Cytosine transport in via proton symport | Cytosine [extracellular space] + H+ [extracellular space] → Cytosine [cytosol] + H+ [cytosol] | several | - | WP_073104270.1 | -
CYSTabc: L cystine transport via ABC system | ATP [cytosol] + H2O [cytosol] + L-Cystathionine [extracellular space] → ADP [cytosol] + L-Cystathionine [cytosol] + H+ [cytosol] + Phosphate [cytosol] | several | - | - | -
DALAt2r: D-alanine transport via proton symport | D-Alanine [extracellular space] + H+ [extracellular space] ⇌ D-Alanine [cytosol] + H+ [cytosol] | several | - | WP_073104786.1 or WP_073109612.1 or WP_073113181.1 | -
DDCAt2pp: Dodecanoate transport via proton symport | Dodecanoate (n-C12:0) [periplasm] + H+ [periplasm] → Dodecanoate (n-C12:0) [cytosol] + H+ [cytosol] | several | - | - | -
DEXTRINt2: Dextrin transport in via proton symport | H+ [extracellular space] + Dextrin [extracellular space] → H+ [cytosol] + Dextrin [cytosol] | several | - | - | -
DIPEPabc15: Dipeptide transport via ABC system  cgly | ATP [cytosol] + H2O [cytosol] + Cys-Gly [extracellular space] → ADP [cytosol] + Cys-Gly [cytosol] + H+ [cytosol] + Phosphate [cytosol] | several | - | WP_073106107.1 and WP_073106112.1 and WP_073111039.1 and WP_073111047.1 | -
DSERt2: D-serine transport via proton symport | H+ [extracellular space] + D-Serine [extracellular space] ⇌ H+ [cytosol] + D-Serine [cytosol] | several | - | WP_073113181.1 | -
FE2abc: Iron (II) transport via ABC system | ATP [cytosol] + H2O [cytosol] + Fe2+ [extracellular space] → ADP [cytosol] + Fe2+ [cytosol] + H+ [cytosol] + Phosphate [cytosol] | several | - | WP_073106223.1 or WP_073107334.1 or WP_073108360.1 or (WP_073108959.1 and WP_073108966.1) | -
FORt2: Formate transport in via proton symport | Formate [extracellular space] + H+ [extracellular space] → Formate [cytosol] + H+ [cytosol] | several | - | WP_073112903.1 | -
FRUpts: D-fructose transport via PEP:Pyr PTS | Phosphoenolpyruvate [cytosol] + D-Fructose [extracellular space] → D-Fructose 1-phosphate [cytosol] + Pyruvate [cytosol] | several | - | WP_073107832.1 or (WP_073103809.1 and WP_073107832.1 and WP_073109276.1) | -
FUMt2r: Fumarate reversible transport via symport | Fumarate [extracellular space] + H+ [extracellular space] ⇌ Fumarate [cytosol] + H+ [cytosol] | several | - | WP_073113034.1 | -
GALTpts: Galactitol transport via PEP:Pyr PTS | Phosphoenolpyruvate [cytosol] + Galactitol [extracellular space] → Galactitol 1-phosphate [cytosol] + Pyruvate [cytosol] | several | - | - | -
GALURt2r: D-galacturonate transport via proton symport, reversible | D-Galacturonate [extracellular space] + H+ [extracellular space] ⇌ D-Galacturonate [cytosol] + H+ [cytosol] | several | - | - | -
GAMpts: D-glucosamine transport via PEP:Pyr PTS | Phosphoenolpyruvate [cytosol] + D-Glucosamine [extracellular space] → D-Glucosamine 6-phosphate [cytosol] + Pyruvate [cytosol] | several | - | WP_073103809.1 and WP_073103812.1 and WP_073112039.1 and WP_073112043.1 and WP_073112045.1 | -
GLCabc: D-glucose transport via ABC system | ATP [cytosol] + H2O [cytosol] + D-Glucose [extracellular space] → ADP [cytosol] + D-Glucose [cytosol] + H+ [cytosol] + Phosphate [cytosol] | several | 3.6.3.17 | WP_073112595.1 and WP_073112829.1 and WP_073112837.1 | -
GLCpts: D-glucose transport via PEP:Pyr PTS | Phosphoenolpyruvate [cytosol] + D-Glucose [extracellular space] → D-Glucose 6-phosphate [cytosol] + Pyruvate [cytosol] | several | - | (WP_073103809.1 and WP_073105833.1 and WP_073109276.1) or (WP_073103809.1 and WP_073103812.1 and WP_073112039.1 and WP_073112043.1 and WP_073112045.1) | -
GLNabc: L-glutamine transport via ABC system | ATP [cytosol] + H2O [cytosol] + L-Glutamine [extracellular space] → ADP [cytosol] + L-Glutamine [cytosol] + H+ [cytosol] + Phosphate [cytosol] | several | 3.6.3.21 | WP_073111025.1 and WP_073111027.1 and WP_073111029.1 and WP_073111094.1 | -
GLUabc: L-glutamate transport via ABC system | ATP [cytosol] + H2O [cytosol] + L-Glutamate [extracellular space] → ADP [cytosol] + L-Glutamate [cytosol] + H+ [cytosol] + Phosphate [cytosol] | several | 3.6.3.21 | WP_073105054.1 and WP_073111572.1 | -
GLUt2r: L glutamate transport via proton symport  reversible | L-Glutamate [extracellular space] + H+ [extracellular space] ⇌ L-Glutamate [cytosol] + H+ [cytosol] | several | - | WP_073112063.1 | -
GLUt4: Na+/glutamate symport | L-Glutamate [extracellular space] + Sodium [extracellular space] → L-Glutamate [cytosol] + Sodium [cytosol] | several | - | WP_073112063.1 | -
GLYBabc: Glycine betaine transport via ABC system | ATP [cytosol] + H2O [cytosol] + Glycine betaine [extracellular space] → ADP [cytosol] + Glycine betaine [cytosol] + H+ [cytosol] + Phosphate [cytosol] | several | - | WP_073109826.1 and WP_073112483.1 | -
GLYBt2r: Glycine betaine transport via proton symport, reversible | Glycine betaine [extracellular space] + H+ [extracellular space] ⇌ Glycine betaine [cytosol] + H+ [cytosol] | several | - | WP_073111501.1 | -
GLYC3Pabc: Sn-Glycerol 3-phosphate transport via ABC system | ATP [cytosol] + H2O [cytosol] + Glycerol 3-phosphate [extracellular space] → ADP [cytosol] + Glycerol 3-phosphate [cytosol] + H+ [cytosol] + Phosphate [cytosol] | several | 3.6.3.20 | WP_073112597.1 and WP_073112599.1 and WP_073112615.1 | -
HDCAt2pp: Hexadecanoate transport via proton symport | H+ [periplasm] + Hexadecanoate (n-C16:0) [periplasm] → H+ [cytosol] + Hexadecanoate (n-C16:0) [cytosol] | several | - | WP_073112842.1 | -
HQNt6: Hydroquinone transport inout via proton symport | H+ [extracellular space] + Hydroquinone [extracellular space] ⇌ H+ [cytosol] + Hydroquinone [cytosol] | several | - | - | -
ID3ACALDt: Indoleacetaldehyde transport  extracellular | Indole 3 acetaldehyde [cytosol] ⇌ Indole 3 acetaldehyde [extracellular space] | several | - | - | -
ILEt2r: L isoleucine reversible transport via proton symport | H+ [extracellular space] + L-Isoleucine [extracellular space] ⇌ H+ [cytosol] + L-Isoleucine [cytosol] | several | - | WP_073109672.1 and WP_073109676.1 | -
LEUt2r: L leucine reversible transport via proton symport | H+ [extracellular space] + L-Leucine [extracellular space] ⇌ H+ [cytosol] + L-Leucine [cytosol] | several | - | WP_073109672.1 and WP_073109676.1 | -
MALt10: Malate HNa lactate antiporter | L-Lactate [cytosol] + Sodium [cytosol] + 2 H+ [extracellular space] + L-Malate [extracellular space] → 2 H+ [cytosol] + L-Malate [cytosol] + L-Lactate [extracellular space] + Sodium [extracellular space] | several | - | WP_073104123.1 | -
MALt2r: L malate reversible transport via proton symport | H+ [extracellular space] + L-Malate [extracellular space] ⇌ H+ [cytosol] + L-Malate [cytosol] | several | - | WP_073113034.1 | -
MALTabc: Maltose transport via ABC system | ATP [cytosol] + H2O [cytosol] + Maltose [extracellular space] → ADP [cytosol] + H+ [cytosol] + Maltose [cytosol] + Phosphate [cytosol] | several | 3.6.3.19 | WP_073112595.1 and WP_073112829.1 and WP_073112837.1 | -
MALTHPabc | ATP [cytosol] + H2O [cytosol] + Maltoheptaose [extracellular space] → ADP [cytosol] + H+ [cytosol] + Maltoheptaose [cytosol] + Phosphate [cytosol] | several | - | WP_073112595.1 and WP_073112829.1 and WP_073112837.1 | -
MANpts: D-mannose transport via PEP:Pyr PTS | Phosphoenolpyruvate [cytosol] + D-Mannose [extracellular space] → D-Mannose 6-phosphate [cytosol] + Pyruvate [cytosol] | several | - | WP_073103809.1 and WP_073103812.1 and WP_073112039.1 and WP_073112043.1 and WP_073112045.1 | -
MG2abc: Magnesium transport via ABC system | ATP [cytosol] + H2O [cytosol] + Magnesium [extracellular space] → ADP [cytosol] + H+ [cytosol] + Magnesium [cytosol] + Phosphate [cytosol] | several | 3.6.3.2 | WP_073111365.1 | -
MGt5: Magnesium transport in/out via permease (no H+) | Magnesium [extracellular space] → Magnesium [cytosol] | several | - | WP_073103709.1 or WP_073104233.1 | -
MOBDabc: Molybdate transport via ABC system | ATP [cytosol] + H2O [cytosol] + Molybdate [extracellular space] → ADP [cytosol] + H+ [cytosol] + Molybdate [cytosol] + Phosphate [cytosol] | several | 3.6.3.29 | WP_073112786.1 and WP_073112788.1 and WP_073112790.1 | -
NO3t7: Nitrate transport in via nitrite antiport | Nitrite [cytosol] + Nitrate [extracellular space] → Nitrate [cytosol] + Nitrite [extracellular space] | several | - | - | -
OAO5t3pp: O-antigen unit (O5) translocase | H+ [periplasm] + Undecaprenyl diphosphate galactose-rhamnose-mannose-abequose-acetyl [cytosol] → H+ [cytosol] + Undecaprenyl diphosphate galactose-rhamnose-mannose-abequose-acetyl [periplasm] | several | - | - | -
OAO5t3ex: O-antigen unit (O5) translocase | Undecaprenyl diphosphate galactose-rhamnose-mannose-abequose-acetyl [periplasm] → Undecaprenyl diphosphate galactose-rhamnose-mannose-abequose-acetyl [extracellular space] | several | - | - | -
OCDCAt2pp: Octadecanoate transport via proton symport | H+ [periplasm] + Octadecanoate (n-C18:0) [periplasm] → H+ [cytosol] + Octadecanoate (n-C18:0) [cytosol] | several | - | - | -
OCDCEAt2pp: Octadecenoate transport via proton symport | H+ [periplasm] + Octadecenoate (n-C18:1) [periplasm] → H+ [cytosol] + Octadecenoate (n-C18:1) [cytosol] | several | - | - | -
PACt2r | H+ [extracellular space] + Phenylacetic acid [extracellular space] ⇌ H+ [cytosol] + Phenylacetic acid [cytosol] | several | - | - | -
PIabc: Phosphate transport via ABC system | ATP [cytosol] + H2O [cytosol] + Phosphate [extracellular space] → ADP [cytosol] + H+ [cytosol] + 2 Phosphate [cytosol] | several | 3.6.3.27 | WP_073110355.1 or (WP_073110355.1 and WP_073110358.1 and WP_073110361.1 and WP_084534012.1) | -
PIt7: Phosphate transport in/out via three Na+ symporter | 3 Sodium [extracellular space] + Phosphate [extracellular space] → 3 Sodium [cytosol] + Phosphate [cytosol] | several | - | WP_073109696.1 | -
PROabc: L-proline transport via ABC system | ATP [cytosol] + H2O [cytosol] + L-Proline [extracellular space] → ADP [cytosol] + H+ [cytosol] + Phosphate [cytosol] + L-Proline [cytosol] | several | - | WP_073109826.1 and WP_073112483.1 | -
RAFFINt2: Raffinose transport in via proton symport | H+ [extracellular space] + Raffinose [extracellular space] → H+ [cytosol] + Raffinose [cytosol] | several | - | - | -
RIBFLVt2: Riboflavin transport in via proton symport | H+ [extracellular space] + Riboflavin [extracellular space] → H+ [cytosol] + Riboflavin [cytosol] | several | - | WP_073108886.1 | -
RNAMtex: Nicotinamide riboside transport into periplasm | N Ribosylnicotinamide C11H15N2O5 [extracellular space] → N Ribosylnicotinamide C11H15N2O5 [periplasm] | several | - | - | -
RNAMtpp: Nicotinamide riboside transport | N Ribosylnicotinamide C11H15N2O5 [periplasm] → N Ribosylnicotinamide C11H15N2O5 [cytosol] | several | - | WP_073111071.1 | -
RNF: Ferredoxin:NAD oxidoreductase ( 2 protons traslocation) | 3 H+ [cytosol] + NAD+ [cytosol] + Ferredoxin (reduced form 4:2) [cytosol] → NADH [cytosol] + 2 H+ [extracellular space] + Ferredoxin (oxidized form 4:2) [cytosol] | several | - | WP_073103490.1 and WP_073103493.1 and WP_073103495.1 and WP_073103498.1 and WP_073103501.1 and WP_073103503.1 | -
SALCpts: Salicin transport via PEP:Pyr PTS | Phosphoenolpyruvate [cytosol] + Salicin [extracellular space] → Pyruvate [cytosol] + Salicin 6-phosphate [cytosol] | several | - | WP_073103809.1 and WP_073107741.1 and WP_073109276.1 | -
SO4t2: Sulfate transport in via proton symport | H+ [extracellular space] + Sulfate [extracellular space] → H+ [cytosol] + Sulfate [cytosol] | several | - | WP_073104038.1 or WP_073108882.1 or WP_073111135.1 | -
St: Sulfur diffusion | Sulfur [extracellular space] ⇌ Sulfur [cytosol] | several | - | none (spontaneous) | -
SUCpts: Sucrose transport via PEP:Pyr PTS | Phosphoenolpyruvate [cytosol] + Sucrose [extracellular space] → Pyruvate [cytosol] + Sucrose 6-phosphate [cytosol] | several | - | WP_073103809.1 and WP_073109276.1 and WP_073113284.1 | -
SULAabc: Sulfoacetate transport via ABC system | ATP [cytosol] + H2O [cytosol] + Sulfoacetate [extracellular space] → ADP [cytosol] + H+ [cytosol] + Phosphate [cytosol] + Sulfoacetate [cytosol] | several | - | - | -
SULabc: Sulfate transport via ABC system | ATP [cytosol] + H2O [cytosol] + Sulfate [extracellular space] → ADP [cytosol] + H+ [cytosol] + Phosphate [cytosol] + Sulfate [cytosol] | several | 3.6.3.25 | WP_073111135.1 | -
TARTRt7: Tartrate/succinate antiporter | Succinate [cytosol] + L-tartrate [extracellular space] ⇌ L-tartrate [cytosol] + Succinate [extracellular space] | several | - | - | -
TREabc: Trehalose  transport via ABC system | ATP [cytosol] + H2O [cytosol] + Trehalose [extracellular space] → ADP [cytosol] + H+ [cytosol] + Phosphate [cytosol] + Trehalose [cytosol] | several | - | WP_073112595.1 and WP_073112829.1 and WP_073112837.1 | -
TSULabc: Thiosulfate transport via ABC system | ATP [cytosol] + H2O [cytosol] + Thiosulfate [extracellular space] → ADP [cytosol] + H+ [cytosol] + Phosphate [cytosol] + Thiosulfate [cytosol] | several | 3.6.3.25 | WP_073111135.1 | -
URATEt_1: Urate permease | H+ [extracellular space] + Urate [extracellular space] ⇌ H+ [cytosol] + Urate [cytosol] | several | - | - | -
VALt2r: L valine reversible transport via proton symport | H+ [extracellular space] + L-Valine [extracellular space] ⇌ H+ [cytosol] + L-Valine [cytosol] | several | - | WP_073109672.1 and WP_073109676.1 | -
XANt2: Xanthine transport in via proton symport | H+ [extracellular space] + Xanthine [extracellular space] → H+ [cytosol] + Xanthine [cytosol] | several | - | WP_073113067.1 | -
XYLabc: D-xylose transport via ABC system | ATP [cytosol] + H2O [cytosol] + D-Xylose [extracellular space] → ADP [cytosol] + H+ [cytosol] + Phosphate [cytosol] + D-Xylose [cytosol] | several | - | WP_073113096.1 or (WP_073104663.1 and WP_073111878.1 and WP_073111880.1) or (WP_073107355.1 and WP_073107358.1 and WP_073107367.1) or (WP_073112595.1 and WP_073112829.1 and WP_073112837.1) | -
COabc: Cobalt transport via ABC system | ATP [cytosol] + H2O [cytosol] + Co2+ [extracellular space] → ADP [cytosol] + Co2+ [cytosol] + H+ [cytosol] + Phosphate [cytosol] | several | - | (WP_073110840.1 and WP_073111677.1) or (WP_073108911.1 and WP_073108913.1 and WP_073108916.1) | -
COBALTt5: Cobalt (Co+2) transport via diffusion (extracellular to cytoplasm) | Co2+ [cytosol] ⇌ Co2+ [extracellular space] | several | - | WP_073103709.1 | -
Cuabc: Copper transport via ABC system | ATP [cytosol] + H2O [cytosol] + Cu2+ [extracellular space] → ADP [cytosol] + Cu2+ [cytosol] + H+ [cytosol] + Phosphate [cytosol] | several | 3.6.3.4 | - | -
Cut1: Copper export via ATPase | ATP [cytosol] + Cu2+ [cytosol] + H2O [cytosol] → ADP [cytosol] + H+ [cytosol] + Phosphate [cytosol] + Cu2+ [extracellular space] | several | 3.6.3.4 | WP_073109648.1 | -
RIBabc: D-ribose transport via ABC system | ATP [cytosol] + H2O [cytosol] + D-Ribose [extracellular space] → ADP [cytosol] + H+ [cytosol] + Phosphate [cytosol] + D-Ribose [cytosol] | several | 3.6.3.17 | (WP_073108023.1 and WP_073111280.1 and WP_073111880.1) or (WP_073112595.1 and WP_073112829.1 and WP_073112837.1) or (WP_073107239.1 and WP_073107713.1 and WP_073111280.1 and WP_073111282.1) | -
RIBabc1: D ribose transport out via ABC system | ATP [cytosol] + H2O [cytosol] + D-Ribose [cytosol] → ADP [cytosol] + H+ [cytosol] + Phosphate [cytosol] + D-Ribose [extracellular space] | several | - | WP_073107239.1 and WP_073107713.1 and WP_073111280.1 and WP_073111282.1 | -

Genes: WP_024852666.1, WP_073111896.1, WP_073111898.1, WP_073110647.1, WP_073103809.1, WP_073107741.1, WP_073109276.1, WP_073109719.1, WP_073109714.1, WP_073109802.1, WP_084534006.1, WP_073109826.1, WP_073112483.1, WP_073110840.1, WP_073111677.1, WP_073108911.1, WP_073108913.1, WP_073108916.1, WP_073103709.1, WP_073104270.1, WP_073109648.1, WP_073104786.1, WP_073109612.1, WP_073113181.1, WP_073106107.1, WP_073106112.1, WP_073111039.1, WP_073111047.1, WP_073106223.1, WP_073107334.1, WP_073108360.1, WP_073108959.1, WP_073108966.1, WP_073112903.1, WP_073107832.1, WP_073113034.1, WP_073103812.1, WP_073112039.1, WP_073112043.1, WP_073112045.1, WP_073112595.1, WP_073112829.1, WP_073112837.1, WP_073105833.1, WP_073111025.1, WP_073111027.1, WP_073111029.1, WP_073111094.1, WP_073105054.1, WP_073111572.1, WP_073112063.1, WP_073111501.1, WP_073112597.1, WP_073112599.1, WP_073112615.1, WP_073112842.1, WP_073109672.1, WP_073109676.1, WP_073104123.1, WP_073111365.1, WP_073104233.1, WP_073112786.1, WP_073112788.1, WP_073112790.1, WP_073110355.1, WP_073110358.1, WP_073110361.1, WP_084534012.1, WP_073109696.1, WP_073108023.1, WP_073111280.1, WP_073111880.1, WP_073107239.1, WP_073107713.1, WP_073111282.1, WP_073108886.1, WP_073111071.1, WP_073103490.1, WP_073103493.1, WP_073103495.1, WP_073103498.1, WP_073103501.1, WP_073103503.1, WP_073104038.1, WP_073108882.1, WP_073111135.1, WP_073113284.1, WP_073113067.1, WP_073113096.1, WP_073104663.1, WP_073111878.1, WP_073107355.1, WP_073107358.1, WP_073107367.1